Organism: Miscanthus sinensis
Source: MapMan bin assignment (PLAZA 5.0)

Genes assigned to this bin (2):
- Misin01G455900
- Misin02G444700

MapMan bin: Protein biosynthesis > organelle machinery > plastidial ribosome > small ribosomal subunit proteome > component psRPS10
Identifier: 17.7.2.2.10
Parent bin: Protein biosynthesis > organelle machinery > plastidial ribosome > small ribosomal subunit proteome
